Pentose phosphate pathway in Candidatus Kinetoplastidibacterium kentomonadis

Class: Carbohydrate degradation. Proteins placed by automatic annotation (unreviewed entries).

Sub-pathway: D-ribose 5-phosphate from D-ribulose 5-phosphate (non-oxidative stage)
Step 1 of 1: ribose-5-phosphate isomerase (EC 5.3.1.6). Genes: rpiA (CKSOR_00189, A0A3S7J9H4)
  aldehydo-D-ribose 5-phosphate = D-ribulose 5-phosphate [RHEA:14657]

Sub-pathway: D-glyceraldehyde 3-phosphate and beta-D-fructose 6-phosphate from D-ribose 5-phosphate and D-xylulose 5-phosphate (non-oxidative stage)
Step 2 of 3: transaldolase (EC 2.2.1.2). Genes: tal (CKSOR_00142, A0A3Q8EY03)
  D-sedoheptulose 7-phosphate + D-glyceraldehyde 3-phosphate = D-erythrose 4-phosphate + beta-D-fructose 6-phosphate [RHEA:17053]
